MapMan bin: Enzyme classification > EC_2 transferases > EC_2.5 transferase transferring alkyl or aryl group, other than methyl group
Species: Chenopodium quinoa
Database: MapMan bin assignment (MapMan store resource 546)
Identifier: 50.2.5
Parent bin: Enzyme classification > EC_2 transferases

Genes assigned to this bin (20):
- aur62036100-ra
- aur62037062-ra
- aur62044310-ra
- aur62000964-ra
- aur62004378-ra
- aur62014734-ra
- aur62043078-ra
- aur62009805-ra
- aur62000965-ra
- aur62008016-ra
- aur62030340-ra
- aur62022584-ra
- aur62023779-ra
- aur62014109-ra
- aur62005000-ra
- aur62038117-ra
- aur62004999-ra
- aur62009129-ra
- aur62032496-ra
- aur62036513-ra
